A KEGG organism pathway
Organism: Leptospira mayottensis (Prokaryotes > Bacteria > Spirochaetota > Leptospira)
Genes are placed on KEGG's reference pathway by orthology. The organism may not use every step.

Interactions and regulation (reference wiring, genes placed by orthology)
Orthophosphate is linked to DPV73_04045 [phoR] (relation type not given).
DPV73_13190 [creC] activates DPV73_13185 [creB] by phosphorylation.
Potassium cation activates DPV73_11355 [kdpD].
DPV73_11355 [kdpD] activates DPV73_11350 [kdpE] by phosphorylation.
DPV73_11350 [kdpE] induces expression of DPV73_11370 [kdpA], kdpB and DPV73_11360 [kdpC].
Nitrogen is linked to DPV73_14830 [ntrY] (relation type not given).
DPV73_14830 [ntrY] activates DPV73_14825 [ntrX] by phosphorylation.
DPV73_14825 [ntrX] induces expression of DPV73_04830 [nifA].
The complex of DPV73_14945 [cheA]/DPV73_17050 [cheA] + DPV73_05275 [aer] group (DPV73_05275 [aer], DPV73_01645 [mcp], DPV73_02395 [mcp], DPV73_02400 [mcp], DPV73_11900 [mcp], DPV73_14950 [mcp], DPV73_16140 [mcp], DPV73_16610 [mcp], DPV73_17780 [mcp]) + DPV73_14955 [cheW]/DPV73_16195 [cheW]/DPV73_17055 [cheW] activates DPV73_06675 [cheY] group (DPV73_06675 [cheY], DPV73_12860 [cheY], DPV73_13735 [cheY], DPV73_14935 [cheY], DPV73_17040 [cheY]) and DPV73_14965 [cheB]/DPV73_15375 [cheB]/DPV73_17045 [cheB] by phosphorylation.
DPV73_14965 [cheB]/DPV73_15375 [cheB]/DPV73_17045 [cheB] inhibits DPV73_05275 [aer] group by demethylation.
DPV73_02720 [cheR]/DPV73_15380 [cheR] activates DPV73_05275 [aer] group by methylation.
DPV73_10755 [flgM] inhibits DPV73_12385 [fliA].

Genes
DPV73_04045: PAS domain-containing sensor histidine kinase [K07636; EC 2.7.13.3]
DPV73_05955: alkaline phosphatase family protein [K01113; EC 3.1.3.1]
DPV73_19480: phosphate ABC transporter substrate-binding protein [K02040]
DPV73_00630: serine protease [K04771; EC 3.4.21.107]
DPV73_09910: PDZ domain-containing protein [K04771; EC 3.4.21.107]
DPV73_13190: two-component system sensor histidine kinase CreC [K07641; EC 2.7.13.3]
DPV73_13185: DNA-binding response regulator [K07663]
DPV73_08840: endoflagellar protein [K02406]
DPV73_13215: flagellin [K02406]
DPV73_13220: flagellin [K02406]
DPV73_14910: flagellin [K02406]
DPV73_14915: flagellin [K02406]
DPV73_12385: RNA polymerase sigma factor WhiG [K02405]
DPV73_03520: motility protein A [K02556]
DPV73_08135: endoflagellar motor protein [K02556]
DPV73_11355: sensor histidine kinase KdpD [K07646; EC 2.7.13.3]
DPV73_11350: two-component system response regulator KdpE [K07667]
DPV73_11370: potassium-transporting ATPase subunit KdpA [K01546]
kdpB (DPV73_11365): K(+)-transporting ATPase subunit B [K01547; EC 7.2.2.6]
DPV73_11360: potassium-transporting ATPase subunit KdpC [K01548]
DPV73_06695: heme A synthase [K02259; EC 1.17.99.9]
DPV73_05460: chromosomal replication initiator protein DnaA [K02313]
DPV73_11200: CoA ester lyase [K01644; EC 4.1.3.34]
csrA (DPV73_05710): carbon storage regulator [K03563]
DPV73_08230: protein-PII uridylyltransferase [K00990; EC 2.7.7.59]
DPV73_12770: hypothetical protein [K00990; EC 2.7.7.59]
glnA (DPV73_11510): type I glutamate--ammonia ligase [K01915; EC 6.3.1.2]
DPV73_14830: HAMP domain-containing protein [K13598; EC 2.7.13.3]
DPV73_14825: sigma-54-dependent Fis family transcriptional regulator [K13599]
DPV73_04830: GAF domain-containing protein [K02584]
DPV73_02205: acetyl-CoA C-acetyltransferase [K00626; EC 2.3.1.9]
DPV73_06070: thiolase domain-containing protein [K00626; EC 2.3.1.9]
rpoN (DPV73_14845): RNA polymerase sigma-54 factor [K03092]
DPV73_02720: protein-glutamate O-methyltransferase CheR [K00575; EC 2.1.1.80]
DPV73_15380: protein-glutamate O-methyltransferase CheR [K00575; EC 2.1.1.80]
DPV73_01645: methyl-accepting chemotaxis protein [K03406]
DPV73_02395: methyl-accepting chemotaxis protein [K03406]
DPV73_02400: methyl-accepting chemotaxis protein [K03406]
DPV73_11900: methyl-accepting chemotaxis protein [K03406]
DPV73_14950: methyl-accepting chemotaxis protein [K03406]
DPV73_16140: methyl-accepting chemotaxis protein [K03406]
DPV73_16610: methyl-accepting chemotaxis protein [K03406]
DPV73_17780: methyl-accepting chemotaxis protein [K03406]
DPV73_05275: chemotaxis protein [K03776]
DPV73_14955: chemotaxis protein CheW [K03408]
DPV73_16195: chemotaxis protein CheW [K03408]
DPV73_17055: chemotaxis protein CheW [K03408]
DPV73_14945: chemotaxis protein CheA [K03407; EC 2.7.13.3]
DPV73_17050: chemotaxis protein CheA [K03407; EC 2.7.13.3]
DPV73_06675: response regulator [K03413]
DPV73_12860: response regulator [K03413]
DPV73_13735: response regulator [K03413]
DPV73_14935: response regulator [K03413]
DPV73_17040: response regulator [K03413]
DPV73_14965: chemotaxis response regulator protein-glutamate methylesterase [K03412; EC 3.1.1.61, 3.5.1.44]
DPV73_15375: chemotaxis protein CheB [K03412; EC 3.1.1.61, 3.5.1.44]
DPV73_17045: chemotaxis response regulator protein-glutamate methylesterase [K03412; EC 3.1.1.61, 3.5.1.44]
DPV73_03290: Crp/Fnr family transcriptional regulator [K10914]
ccoN (DPV73_15120): cytochrome-c oxidase, cbb3-type subunit I [K00404; EC 7.1.1.9]
DPV73_15125: cytochrome oxidase subunit II [K00405]
DPV73_15135: cytochrome C [K00406]
DPV73_00535: TolC family protein [K12340]
DPV73_00720: TolC family protein [K12340]
DPV73_01490: TolC family protein [K12340]
DPV73_04010: TolC family protein [K12340]
DPV73_07285: TolC family protein [K12340]
DPV73_12455: class I SAM-dependent methyltransferase [K19620]
DPV73_19120: low molecular weight phosphotyrosine protein phosphatase [K25307; EC 3.1.3.48]
DPV73_07445: hybrid sensor histidine kinase/response regulator [K20974; EC 2.7.13.3]
DPV73_10755: flagellar biosynthesis anti-sigma factor FlgM [K02398]

Name of this pathway: Two-component system - Leptospira mayottensis
KEGG pathway lmay02020
Class: Environmental Information Processing > Signal transduction

Two-component signal transduction systems enable bacteria to sense, respond, and adapt to changes in their environment or in their intracellular state. Each two-component system consists of a sensor protein-histidine kinase (HK) and a response regulator (RR). In the prototypical two-component pathway, the sensor HK phosphorylates its own conserved His residue in response to a signal(s) in the environment. Subsequently, the phosphoryl group of HK is transferred onto a specific Asp residue on the RR. The activated RR can then effect changes in cellular physiology, often by regulating gene expression. Two-component pathways thus often enable cells to sense and respond to stimuli by inducing changes in transcription.
